Cc04_g14150 targets (part 3 of 3)
Coffea canephora, PlantRegMap

Method: promoter scan with the factor's binding motif, no further support

Genes with the motif in their promoter, continued:
Cc10_g11050, Cc06_g17030, Cc02_g19310, Cc10_g00180, Cc10_g12290, Cc04_g01590, Cc04_g16450, Cc07_g16190, Cc04_g03630, Cc04_g01630, Cc03_g08910, Cc00_g14610, Cc00_g19610, Cc10_g01260, Cc00_g01230, Cc04_g13810, Cc05_g10120, Cc06_g13210, Cc02_g27300, Cc03_g15830, Cc01_g09250, Cc05_g12780, Cc00_g12400, Cc05_g02110, Cc06_g07920,
Cc00_g07200, Cc03_g03810, Cc11_g02610, Cc01_g07820, Cc02_g25360, Cc02_g12030, Cc07_g04290, Cc11_g16640, Cc05_g08640, Cc01_g16970, Cc00_g18910, Cc00_g32520, Cc00_g17040, Cc09_g05350, Cc05_g09100, Cc06_g08560, Cc08_g13930, Cc11_g09220, Cc01_g12730, Cc10_g04530, Cc00_g27050, Cc00_g12640, Cc01_g04890, Cc10_g10170, Cc07_g19560,
Cc10_g07340, Cc07_g09240, Cc00_g13400, Cc03_g04450, Cc06_g04130, Cc03_g01740, Cc07_g19520, Cc07_g14520, Cc05_g09420, Cc10_g14800, Cc01_g09220, Cc06_g00210, Cc03_g00470, Cc07_g05250, Cc10_g06970, Cc00_g20090, Cc02_g18430, Cc10_g07520, Cc02_g07790, Cc00_g01310, Cc07_g19210, Cc02_g11370, Cc07_g18230, Cc08_g14300, Cc00_g10760,
Cc02_g17640, Cc09_g06260, Cc01_g16050, Cc10_g09910, Cc07_g14270, Cc11_g08470, Cc00_g06850, Cc09_g03610, Cc09_g05830, Cc03_g13170, Cc04_g00650, Cc02_g32230, Cc02_g26990, Cc02_g23970, Cc02_g19710, Cc07_g13750, Cc03_g11850, Cc03_g04790, Cc02_g10180, Cc04_g12420, Cc04_g03180, Cc01_g08160, Cc06_g09860, Cc07_g19940, Cc05_g11760,
Cc09_g00470, Cc06_g07290, Cc00_g16050, Cc07_g15390, Cc01_g18180, Cc11_g14920, Cc04_g16510, Cc02_g24400, Cc04_g03610, Cc06_g06150, Cc02_g23000, Cc02_g04810, Cc07_g19300, Cc02_g37150, Cc01_g12950, Cc02_g30410, Cc01_g17880, Cc02_g06670, Cc03_g01440, Cc11_g00390, Cc04_g01850, Cc07_g18910, Cc05_g10740, Cc01_g13590, Cc10_g05920,
Cc10_g14230, Cc00_g26060, Cc04_g08930, Cc04_g08070, Cc02_g06380, Cc03_g09480, Cc03_g05590, Cc11_g03150, Cc11_g13160, Cc02_g25050, Cc01_g03840, Cc04_g06790, Cc00_g11450, Cc01_g15500, Cc07_g07260, Cc07_g06010, Cc10_g09050, Cc00_g19450, Cc11_g14680, Cc01_g00520, Cc03_g10780, Cc07_g00760, Cc11_g14650, Cc10_g08830, Cc00_g00210,
Cc02_g32540, Cc03_g12640, Cc04_g10670, Cc00_g35940, Cc10_g15770, Cc02_g05600, Cc02_g28040, Cc10_g09510, Cc08_g02250, Cc02_g25870, Cc10_g10600, Cc07_g00850, Cc00_g25410, Cc01_g12580, Cc11_g16250, Cc06_g18550, Cc11_g06970, Cc08_g00540, Cc11_g17300, Cc00_g15690, Cc02_g06250, Cc05_g10180, Cc02_g37450, Cc06_g08430, Cc11_g05780,
Cc00_g02780, Cc08_g15780, Cc04_g10760, Cc02_g19380, Cc09_g01610, Cc02_g34970, Cc04_g06170, Cc02_g37420, Cc05_g09050, Cc01_g09340, Cc01_g06050, Cc09_g09680, Cc02_g11690, Cc01_g05810, Cc10_g05090, Cc11_g06820, Cc10_g09130, Cc03_g05720, Cc02_g30800, Cc04_g14500, Cc05_g05590, Cc05_g14750, Cc02_g03720, Cc02_g19920, Cc04_g11780,
Cc04_g05720, Cc06_g04950, Cc02_g00160, Cc02_g24030, Cc00_g30880, Cc09_g04990, Cc04_g03690, Cc05_g15860, Cc02_g22050, Cc00_g30810, Cc08_g11880, Cc08_g09280, Cc03_g02820, Cc07_g00140, Cc04_g02830, Cc02_g15000, Cc05_g02520, Cc01_g11870, Cc08_g16540, Cc02_g04940, Cc10_g07760, Cc05_g10830, Cc08_g02740, Cc05_g15750, Cc07_g00470,
Cc06_g22800, Cc02_g35000, Cc01_g04220, Cc06_g09690, Cc00_g19330, Cc08_g02110, Cc06_g08280, Cc03_g10440, Cc08_g16010, Cc06_g12400, Cc04_g14820, Cc02_g05570, Cc06_g11790, Cc07_g16490, Cc04_g07300, Cc02_g01020, Cc01_g00980, Cc07_g15510, Cc05_g10780, Cc08_g12890, Cc02_g05360, Cc07_g20860, Cc03_g05000, Cc04_g16320, Cc05_g03850,
Cc10_g10650, Cc03_g06490, Cc11_g14330, Cc02_g16330, Cc00_g02540, Cc01_g04600, Cc06_g18020, Cc02_g00940, Cc06_g05200, Cc01_g14510, Cc07_g02060, Cc09_g10410, Cc06_g07580, Cc10_g00230, Cc07_g15360, Cc07_g03520, Cc05_g15260, Cc08_g10840, Cc06_g22050, Cc02_g18180, Cc04_g06400, Cc07_g07570, Cc05_g14220, Cc00_g34380, Cc02_g04920,
Cc07_g09680, Cc11_g15580, Cc07_g00190, Cc05_g04410, Cc07_g11840, Cc10_g06070, Cc07_g16390, Cc02_g24790, Cc02_g29610, Cc07_g20530, Cc02_g33310, Cc11_g10660, Cc11_g11150, Cc11_g16540, Cc07_g16690, Cc02_g00380, Cc01_g16900, Cc05_g07200, Cc04_g04310, Cc03_g01190, Cc07_g07010, Cc03_g01950, Cc06_g06170, Cc00_g19360, Cc03_g12610,
Cc10_g04410, Cc01_g10370, Cc05_g00580, Cc06_g10470, Cc02_g34710, Cc07_g05210, Cc09_g07620, Cc02_g39710, Cc05_g05460, Cc02_g14810, Cc11_g15820, Cc10_g15680, Cc04_g11160, Cc10_g02400, Cc03_g12120, Cc02_g34370, Cc04_g15830, Cc07_g17730, Cc06_g10790, Cc01_g00050, Cc02_g39500, Cc01_g17220, Cc08_g12700, Cc01_g11860, Cc06_g10440,
Cc10_g15930, Cc09_g04070, Cc07_g04330, Cc08_g06980, Cc00_g00830, Cc04_g06290, Cc00_g28580, Cc11_g15740, Cc07_g11820, Cc11_g10510, Cc00_g28000, Cc02_g07860, Cc02_g36680, Cc02_g25120, Cc01_g03560, Cc11_g17250, Cc00_g07660, Cc11_g15410, Cc11_g16510, Cc07_g17210, Cc06_g20410, Cc01_g11630, Cc02_g16510, Cc02_g25580, Cc07_g11650,
Cc06_g14110, Cc03_g09410, Cc02_g28550, Cc01_g19440, Cc09_g06390, Cc11_g14010, Cc01_g19060, Cc11_g02300, Cc02_g28930, Cc04_g17060, Cc09_g09380, Cc03_g01720, Cc09_g08000, Cc06_g12630, Cc11_g00180, Cc06_g03190, Cc02_g33840, Cc05_g11010, Cc06_g10950, Cc09_g07140, Cc01_g07540, Cc09_g06290, Cc10_g04520, Cc11_g01900, Cc05_g08880,
Cc02_g35050, Cc03_g10520, Cc02_g19140, Cc06_g01580, Cc01_g17600, Cc01_g15860, Cc06_g01920, Cc04_g01770, Cc01_g13080, Cc01_g19890, Cc02_g33750, Cc11_g10840, Cc02_g31840, Cc05_g00990, Cc02_g03600, Cc10_g10560, Cc08_g05710, Cc10_g15960, Cc02_g04500, Cc11_g14790, Cc04_g04110, Cc05_g16040, Cc02_g08900, Cc08_g16480, Cc07_g01600,
Cc04_g05970, Cc11_g13910, Cc02_g31310, Cc02_g23900, Cc00_g35550, Cc02_g30210, Cc04_g10480, Cc00_g11890, Cc02_g18530, Cc06_g11540, Cc07_g05710, Cc07_g17360, Cc03_g06750, Cc00_g34890, Cc01_g11720, Cc08_g10430, Cc10_g08500, Cc00_g32990, Cc02_g04130, Cc03_g13020, Cc06_g10730, Cc00_g09850, Cc01_g16520, Cc08_g05280, Cc08_g01480,
Cc02_g28660, Cc02_g23350, Cc04_g16540, Cc00_g03130, Cc02_g29190, Cc00_g28940, Cc10_g00400, Cc08_g16550, Cc11_g03710, Cc02_g13850, Cc03_g15870, Cc00_g09380, Cc00_g10410, Cc00_g22310, Cc02_g36450, Cc00_g24170, Cc03_g10000, Cc01_g21800, Cc09_g00660, Cc10_g09690, Cc06_g22700, Cc11_g07690, Cc06_g06910, Cc00_g23890, Cc04_g02280,
Cc07_g18300, Cc08_g16890, Cc02_g37370, Cc00_g19820, Cc03_g05130, Cc00_g07600, Cc02_g24460, Cc00_g00350, Cc07_g09280, Cc11_g05360, Cc01_g21200, Cc04_g03880, Cc00_g26520, Cc07_g10390, Cc07_g19080, Cc00_g27640, Cc02_g16050, Cc06_g06350, Cc01_g17730, Cc07_g11730, Cc06_g01360, Cc02_g25740, Cc07_g17080, Cc02_g39440, Cc08_g10120,
Cc04_g03240, Cc07_g07820, Cc10_g00700, Cc11_g14500, Cc11_g00730, Cc02_g38460, Cc10_g04920, Cc08_g08320, Cc06_g11900, Cc10_g05810, Cc11_g13540, Cc03_g12590, Cc02_g33290, Cc08_g13780, Cc11_g13290, Cc10_g00520, Cc01_g21450, Cc08_g09550, Cc07_g05560, Cc08_g00820, Cc02_g35910, Cc02_g23890, Cc10_g15180, Cc03_g12470, Cc05_g00340,
Cc01_g10500, Cc09_g04350, Cc06_g23620, Cc04_g08060, Cc02_g03300, Cc08_g16410, Cc08_g16920, Cc08_g05150, Cc03_g04940, Cc06_g19940, Cc03_g10270, Cc01_g13880, Cc04_g12800, Cc06_g09260, Cc00_g13650, Cc06_g18750, Cc00_g19560, Cc02_g24040, Cc03_g05900, Cc09_g10260, Cc08_g05480, Cc10_g08780, Cc06_g03540, Cc08_g14880, Cc03_g06000,
Cc04_g05770, Cc01_g03640, Cc01_g03350, Cc05_g06790, Cc00_g18480, Cc06_g03210, Cc11_g13370, Cc10_g02380, Cc08_g14930, Cc06_g01160, Cc10_g13460, Cc00_g19150, Cc08_g09680, Cc04_g03090, Cc09_g02480, Cc11_g12830, Cc06_g20930, Cc00_g16130, Cc00_g05410, Cc08_g07200, Cc11_g16800, Cc02_g03610, Cc02_g16140, Cc02_g18060, Cc11_g05380,
Cc00_g20860, Cc05_g07120, Cc00_g04160, Cc02_g34980, Cc07_g07030, Cc00_g14350, Cc11_g14530, Cc02_g17600, Cc10_g13300, Cc06_g11860, Cc09_g05240, Cc00_g08280, Cc07_g14920, Cc11_g12720, Cc02_g24580, Cc02_g23370, Cc06_g05900, Cc03_g05580, Cc02_g36420, Cc00_g04850, Cc07_g02080, Cc02_g03500, Cc07_g20730, Cc02_g08210, Cc05_g09240,
Cc09_g10760, Cc00_g02300, Cc08_g16230, Cc00_g29470, Cc08_g06370, Cc06_g07880, Cc06_g11420, Cc03_g04990, Cc02_g01930, Cc02_g14860, Cc04_g02770, Cc10_g07720, Cc08_g01890, Cc11_g09040, Cc02_g32890, Cc00_g26890, Cc00_g12540, Cc07_g10200, Cc08_g09140, Cc08_g01060, Cc11_g10930, Cc06_g17750, Cc11_g09880, Cc02_g28410, Cc02_g30360,
Cc00_g11390, Cc09_g03750, Cc04_g05710, Cc02_g26300, Cc09_g05300, Cc00_g06900, Cc01_g15640, Cc07_g09210, Cc10_g11400, Cc08_g06940, Cc02_g31230, Cc11_g14200, Cc05_g15800, Cc02_g25170, Cc04_g03150, Cc05_g06720, Cc07_g10220, Cc00_g25400, Cc10_g13290, Cc04_g12330, Cc08_g05690, Cc07_g07510, Cc08_g01650, Cc11_g14880, Cc01_g11190,
Cc02_g13280, Cc07_g07340, Cc05_g01350, Cc00_g27330, Cc05_g07750, Cc08_g00370, Cc08_g13670, Cc07_g13590, Cc07_g19960, Cc01_g15650, Cc06_g01590, Cc08_g16870, Cc00_g18490, Cc02_g33760, Cc10_g05570, Cc06_g07630, Cc02_g33480, Cc01_g02680, Cc04_g03440, Cc02_g08330, Cc07_g16110, Cc05_g10390, Cc02_g10230, Cc01_g20650, Cc11_g09340,
Cc04_g02900, Cc10_g13020, Cc02_g30230, Cc02_g16500, Cc11_g08080, Cc10_g11120, Cc04_g04280, Cc02_g06990, Cc04_g12270, Cc07_g12630, Cc03_g09850, Cc07_g18690, Cc03_g12860, Cc02_g34820, Cc10_g02100, Cc11_g11510, Cc02_g20880, Cc02_g11960, Cc03_g07730, Cc00_g26000, Cc02_g11850, Cc00_g25290, Cc06_g05530, Cc10_g09430, Cc10_g00060,
Cc00_g00980, Cc10_g13390, Cc08_g04830, Cc02_g26610, Cc04_g00410, Cc00_g02710, Cc08_g00800, Cc10_g00420, Cc00_g20460, Cc11_g06850, Cc08_g15360, Cc08_g09570, Cc06_g08950, Cc11_g08820, Cc02_g14470, Cc04_g00240, Cc04_g06830, Cc05_g12630, Cc01_g03120, Cc06_g07500, Cc09_g04270, Cc04_g08570, Cc08_g04400, Cc02_g32310, Cc02_g33210,
Cc01_g06890, Cc07_g02730, Cc09_g07900, Cc02_g06930, Cc01_g14020, Cc11_g07640, Cc02_g30590, Cc03_g06260, Cc11_g13360, Cc01_g13130, Cc04_g05580, Cc02_g07740, Cc01_g09580, Cc02_g37680, Cc09_g10240, Cc08_g06750, Cc05_g09470, Cc10_g09530, Cc05_g13380, Cc08_g05380, Cc00_g03650, Cc08_g01570, Cc01_g16550, Cc10_g00840, Cc02_g16920,
Cc02_g35580, Cc04_g10470, Cc09_g04500, Cc01_g10750, Cc06_g07480, Cc07_g01180, Cc01_g21910, Cc04_g10720, Cc08_g11510, Cc05_g16060, Cc03_g16040, Cc11_g07630, Cc01_g16920, Cc02_g20760, Cc11_g17140, Cc04_g07980, Cc05_g05690, Cc10_g13090, Cc08_g10710, Cc06_g06550, Cc01_g10070, Cc01_g01210, Cc06_g02530, Cc02_g13250, Cc00_g03530,
Cc01_g14080, Cc07_g17200, Cc02_g30610, Cc07_g10520, Cc04_g00900, Cc06_g17680, Cc05_g13050, Cc10_g00480, Cc09_g07740, Cc02_g29810, Cc08_g03790, Cc08_g15540, Cc04_g03820, Cc02_g10440, Cc11_g00070, Cc02_g29930, Cc04_g02360, Cc01_g08480, Cc01_g11350, Cc06_g21700, Cc00_g12130, Cc00_g20380, Cc02_g24800, Cc00_g25630, Cc10_g02020,
Cc06_g13670, Cc08_g15790, Cc05_g12870, Cc02_g22120, Cc03_g00160, Cc11_g12220, Cc10_g02270, Cc02_g08580, Cc09_g07320, Cc08_g15900, Cc04_g06390, Cc09_g10490, Cc09_g02310, Cc03_g03170, Cc10_g13940, Cc04_g10270, Cc02_g01580, Cc11_g02550, Cc02_g12290, Cc02_g37630, Cc06_g03550, Cc10_g08040, Cc11_g08670, Cc11_g09290, Cc00_g13140,
Cc10_g04510, Cc08_g07390, Cc00_g11690, Cc04_g02460, Cc00_g14600, Cc09_g06960, Cc11_g13240, Cc06_g08860, Cc04_g05420, Cc07_g07150, Cc04_g14890, Cc10_g02620, Cc10_g15800, Cc00_g34500, Cc06_g22110, Cc02_g12910, Cc06_g17940, Cc06_g07430, Cc00_g21810, Cc02_g39550, Cc10_g01490, Cc10_g02730, Cc05_g15760, Cc00_g26900, Cc06_g08410,
Cc10_g03460, Cc09_g10300, Cc08_g10310, Cc07_g11860, Cc06_g18640, Cc10_g14000, Cc01_g18350, Cc00_g33810, Cc01_g19180, Cc02_g15350, Cc04_g12110, Cc07_g13990, Cc07_g01170, Cc07_g04390, Cc00_g30020, Cc02_g02020, Cc03_g02050, Cc02_g16470, Cc05_g15780, Cc04_g01240, Cc00_g14160, Cc11_g00410, Cc05_g11020, Cc02_g13670, Cc06_g07900,
Cc02_g35070, Cc02_g35820, Cc04_g04790, Cc07_g05730, Cc10_g03120, Cc01_g19160, Cc07_g06330, Cc00_g08020, Cc11_g08040, Cc00_g09360, Cc00_g31630, Cc05_g06520, Cc06_g15380, Cc00_g10020, Cc06_g06660, Cc08_g04280, Cc08_g11270, Cc00_g35450, Cc02_g12680, Cc05_g11730, Cc02_g07890, Cc00_g00240, Cc11_g08920, Cc09_g09220, Cc07_g20100,
Cc07_g13840, Cc01_g18730, Cc03_g09340, Cc11_g09660, Cc06_g22420, Cc07_g12480, Cc02_g26210, Cc07_g15790, Cc05_g08890, Cc00_g04400, Cc06_g01650, Cc06_g07000, Cc06_g08770, Cc06_g01950, Cc06_g02780, Cc05_g08330, Cc06_g03620, Cc09_g06460, Cc05_g13140, Cc06_g23440, Cc07_g18850, Cc07_g03600, Cc02_g15020, Cc02_g26640, Cc06_g04270,
Cc02_g20960, Cc06_g21750, Cc10_g08730, Cc00_g04170, Cc08_g08340, Cc04_g15300, Cc06_g00870, Cc11_g09840, Cc04_g07550, Cc06_g10080, Cc02_g37560, Cc05_g02430, Cc07_g13630, Cc06_g03790, Cc02_g20050, Cc03_g12170, Cc02_g32090, Cc05_g02780, Cc08_g07010, Cc00_g16890, Cc02_g33520, Cc09_g10360, Cc05_g05190, Cc03_g09240, Cc10_g00920,
Cc07_g11000, Cc00_g33520, Cc07_g10160, Cc08_g09540, Cc04_g03220, Cc05_g14880, Cc03_g08930, Cc01_g18390, Cc02_g30380, Cc07_g01380, Cc08_g13810, Cc10_g05540, Cc04_g04180, Cc01_g17060, Cc00_g32920, Cc04_g03660, Cc03_g09930, Cc10_g12010, Cc03_g07040, Cc05_g10230, Cc03_g12390, Cc00_g23790, Cc00_g03230, Cc02_g24530, Cc02_g11430,
Cc06_g00960, Cc01_g03810, Cc04_g11810, Cc06_g01610, Cc08_g04720, Cc06_g06140, Cc00_g25090, Cc01_g02550, Cc02_g23190, Cc06_g05870, Cc00_g17670, Cc01_g15700, Cc02_g13070, Cc01_g04880, Cc04_g01740, Cc00_g15950, Cc00_g05400, Cc05_g13400, Cc07_g05530, Cc02_g23490, Cc02_g38800, Cc02_g26870, Cc08_g09040, Cc10_g04780, Cc05_g16220,
Cc07_g09630, Cc09_g08870, Cc11_g11990, Cc04_g06510, Cc07_g08860, Cc02_g01330, Cc00_g05050, Cc06_g15270, Cc00_g00560, Cc11_g11040, Cc02_g33930, Cc04_g00660, Cc07_g13760, Cc00_g08080, Cc02_g38050, Cc03_g07910, Cc02_g24600, Cc00_g13070, Cc01_g19850, Cc04_g02190, Cc05_g07210, Cc11_g11160, Cc00_g33260, Cc06_g22720, Cc00_g05220,
Cc00_g13350, Cc01_g09120, Cc00_g00910, Cc05_g10950, Cc00_g30350, Cc11_g07340, Cc00_g26610, Cc03_g13420, Cc10_g07210, Cc04_g02170, Cc07_g05110, Cc06_g08130, Cc09_g05460, Cc05_g06950, Cc02_g21470, Cc01_g00360, Cc03_g07450, Cc02_g23960, Cc00_g13020, Cc11_g13330, Cc06_g15490, Cc11_g13660, Cc10_g06230, Cc03_g10830, Cc07_g11370,
Cc05_g16610, Cc07_g17390, Cc01_g00990, Cc06_g12360, Cc05_g02280, Cc05_g00640, Cc11_g10580, Cc00_g24740, Cc02_g21100, Cc07_g10320, Cc06_g23670, Cc03_g02710, Cc06_g03740, Cc08_g16650, Cc08_g02800, Cc10_g11030, Cc02_g25260, Cc11_g08690, Cc05_g08310, Cc10_g15740, Cc05_g02040, Cc02_g17720, Cc06_g19780, Cc11_g04770, Cc00_g26580,
Cc05_g15410, Cc04_g13600, Cc11_g00690, Cc05_g09600, Cc01_g11310, Cc04_g15940, Cc01_g10040, Cc00_g10870, Cc02_g08850, Cc06_g21600, Cc02_g35250, Cc04_g10710, Cc02_g34560, Cc03_g15360, Cc05_g06380, Cc02_g17320, Cc10_g13780, Cc06_g11750, Cc00_g25360, Cc06_g13490, Cc11_g00380, Cc05_g14500, Cc11_g12360, Cc02_g17210, Cc10_g03230,
Cc02_g08890, Cc10_g13970, Cc09_g08540, Cc10_g01390, Cc00_g21700, Cc02_g22410, Cc03_g08580, Cc02_g09210, Cc07_g12160, Cc00_g10660, Cc06_g02190, Cc00_g14310, Cc00_g08820, Cc05_g10350, Cc02_g24490, Cc03_g00040, Cc04_g08730, Cc00_g21740, Cc04_g05940, Cc00_g00330, Cc05_g14760, Cc07_g20400, Cc07_g00840, Cc08_g08940, Cc08_g15890,
Cc08_g02460, Cc11_g01500, Cc03_g07280, Cc07_g06870, Cc06_g13030, Cc01_g21510, Cc07_g10280, Cc01_g09890, Cc04_g04460, Cc02_g04690, Cc09_g02760, Cc09_g10590, Cc11_g09120, Cc00_g23700, Cc06_g18780, Cc05_g06390, Cc06_g06310, Cc00_g25060, Cc03_g02150, Cc11_g12760, Cc05_g07720, Cc04_g10850, Cc03_g08030, Cc04_g05520, Cc02_g24890,
Cc00_g07180, Cc02_g22790, Cc02_g00840, Cc10_g06600, Cc04_g16020, Cc09_g09530, Cc00_g04390, Cc02_g39520, Cc03_g07470, Cc07_g11610, Cc02_g08390, Cc11_g14870, Cc07_g11670, Cc08_g03520, Cc07_g03090, Cc01_g21980, Cc11_g16900, Cc00_g01480, Cc02_g25270, Cc02_g05140, Cc08_g09000, Cc06_g21190, Cc11_g02180, Cc09_g01140, Cc11_g12890,
Cc06_g05180, Cc01_g02790, Cc07_g01610, Cc10_g10110, Cc02_g19230, Cc11_g16700, Cc05_g10290, Cc06_g10770, Cc02_g36200, Cc06_g02240, Cc05_g15720, Cc02_g16230, Cc01_g00180, Cc11_g15930, Cc02_g34800, Cc09_g06840, Cc04_g10490, Cc11_g10960, Cc06_g06330, Cc01_g06350, Cc07_g00900, Cc00_g34840, Cc00_g27450, Cc08_g03300, Cc10_g03730,
Cc11_g01930, Cc01_g09850, Cc03_g01760, Cc07_g04630, Cc02_g17500, Cc02_g16670, Cc07_g00980, Cc07_g00020, Cc10_g13920, Cc00_g06440, Cc03_g12630, Cc06_g14850, Cc02_g13120, Cc07_g18420, Cc02_g12200, Cc09_g06360, Cc03_g02260, Cc07_g10040, Cc08_g00390, Cc11_g01890, Cc04_g08270, Cc02_g00190, Cc03_g12760, Cc01_g17570, Cc11_g10500,
Cc08_g11070, Cc06_g18310, Cc03_g15160, Cc05_g09330, Cc06_g01210, Cc02_g38950, Cc05_g07710, Cc00_g05620, Cc01_g20940, Cc04_g03860, Cc10_g04270, Cc02_g09330, Cc11_g13700, Cc09_g05250, Cc02_g12380, Cc01_g18480, Cc11_g03310, Cc10_g13110, Cc00_g05790, Cc02_g11100, Cc03_g01520, Cc02_g27340, Cc02_g19880, Cc01_g06160, Cc01_g21360,
Cc05_g00570, Cc03_g15630, Cc00_g26620, Cc03_g09060, Cc10_g03410, Cc06_g18770, Cc09_g04540, Cc08_g08350, Cc03_g05880, Cc07_g02540, Cc06_g04700, Cc02_g38320, Cc07_g02070, Cc03_g00910, Cc08_g08220, Cc03_g12880, Cc08_g05640, Cc05_g13840, Cc02_g20140, Cc07_g03770, Cc07_g01750, Cc06_g21180, Cc09_g08270, Cc07_g01530, Cc11_g03100,
Cc10_g02160, Cc06_g13020, Cc02_g09400, Cc11_g17310, Cc04_g15650, Cc00_g01280, Cc05_g01740, Cc08_g15930, Cc08_g05580, Cc01_g09940, Cc04_g11680, Cc03_g08680, Cc03_g00060, Cc06_g07210, Cc06_g10060, Cc00_g05580, Cc07_g17180, Cc04_g01230, Cc08_g08300, Cc02_g29640, Cc01_g02870, Cc05_g10560, Cc05_g06260, Cc11_g15330, Cc00_g27340,
Cc07_g03220, Cc00_g30310, Cc11_g03360, Cc02_g27830, Cc03_g03630, Cc01_g05980, Cc05_g09640, Cc10_g13070, Cc06_g12110, Cc05_g03600, Cc11_g08490, Cc02_g36940, Cc11_g00510, Cc11_g09970, Cc08_g05180, Cc03_g05350, Cc10_g01840, Cc00_g26670, Cc09_g03360, Cc01_g16180, Cc02_g21200, Cc02_g01660, Cc01_g21770, Cc01_g20320, Cc00_g28480,
Cc09_g07440, Cc01_g14650, Cc08_g04050, Cc01_g13730, Cc02_g03580, Cc08_g11980, Cc00_g13270, Cc05_g07480, Cc07_g16530, Cc01_g04660, Cc08_g16210, Cc09_g10330, Cc07_g19900, Cc01_g10950, Cc01_g04170, Cc07_g05760, Cc10_g01590, Cc07_g17130, Cc01_g09590, Cc10_g09200, Cc06_g09540, Cc10_g15090, Cc05_g10220, Cc05_g02060, Cc01_g06770,
Cc08_g05790, Cc00_g01760, Cc06_g12950, Cc06_g10570, Cc07_g10610, Cc00_g15660, Cc07_g06480, Cc10_g01130, Cc01_g14010, Cc00_g03880, Cc11_g11430, Cc03_g05250, Cc03_g00330, Cc01_g19490, Cc10_g02580, Cc07_g07920, Cc01_g13190, Cc02_g21480, Cc09_g05840, Cc05_g14910, Cc05_g10650, Cc04_g14860, Cc07_g08910, Cc11_g05250, Cc01_g17870,
Cc07_g03680, Cc01_g06300, Cc06_g17990, Cc07_g01100, Cc02_g00920, Cc06_g13070, Cc06_g08300, Cc11_g13650, Cc01_g16000, Cc01_g20560, Cc09_g05570, Cc08_g04300, Cc01_g21410, Cc01_g04370, Cc02_g27140, Cc00_g12090, Cc05_g11280, Cc01_g16830, Cc11_g12520, Cc00_g12250, Cc10_g02950, Cc08_g01000, Cc05_g02020, Cc04_g15600, Cc02_g17260,
Cc05_g09590, Cc09_g06550, Cc05_g07790, Cc01_g12170, Cc07_g07130, Cc00_g11270, Cc02_g15560, Cc03_g05950, Cc02_g27510, Cc09_g01790, Cc00_g02400, Cc04_g03520, Cc10_g15190, Cc10_g13600, Cc00_g11770, Cc08_g00790, Cc02_g16340, Cc00_g06990, Cc00_g20840, Cc01_g20250, Cc02_g06430, Cc02_g09920, Cc03_g07230, Cc03_g08830, Cc06_g12680,
Cc02_g13750, Cc06_g11100, Cc10_g14510, Cc08_g13260, Cc01_g15790, Cc01_g02660, Cc03_g13860, Cc01_g18710, Cc03_g05610, Cc00_g00450, Cc10_g05770, Cc00_g02890, Cc00_g11440, Cc06_g20220, Cc05_g03390, Cc00_g06230, Cc07_g02400, Cc02_g00140, Cc10_g06820, Cc06_g18090, Cc01_g04570, Cc11_g17020, Cc02_g00680, Cc09_g10580, Cc10_g06480,
Cc02_g02970, Cc00_g15410, Cc06_g04780, Cc07_g15290, Cc04_g14990, Cc01_g10170, Cc11_g01560, Cc08_g07460, Cc11_g13570, Cc00_g24440, Cc10_g06140, Cc10_g05890, Cc10_g00460, Cc11_g15540, Cc06_g00340, Cc00_g29380, Cc11_g16780, Cc00_g00990, Cc00_g34080, Cc02_g08740, Cc06_g02460, Cc02_g15650, Cc10_g14770, Cc02_g12160, Cc08_g06110,
Cc03_g13530, Cc05_g12120, Cc04_g09050, Cc00_g06540, Cc02_g17450, Cc06_g10810, Cc06_g14270, Cc02_g38940, Cc02_g13050, Cc04_g15250, Cc07_g04020, Cc00_g18900, Cc08_g04600, Cc04_g04170, Cc04_g04730, Cc03_g02810, Cc00_g31170, Cc00_g12310, Cc09_g02140, Cc01_g06850, Cc09_g03710, Cc07_g16830, Cc10_g05620, Cc08_g01930, Cc11_g16400,
Cc03_g10530, Cc04_g00260, Cc00_g13480, Cc02_g25380, Cc07_g18500, Cc07_g17800, Cc02_g39800, Cc03_g09560, Cc01_g10420, Cc02_g18350, Cc01_g08060, Cc07_g00890, Cc00_g14390, Cc02_g35100, Cc01_g13040, Cc07_g05120, Cc00_g11780, Cc02_g27920, Cc07_g14060, Cc06_g03710, Cc07_g15660, Cc07_g21390, Cc07_g02230, Cc09_g10190, Cc08_g10540,
Cc00_g31100, Cc06_g07160, Cc08_g02790, Cc02_g27250, Cc10_g05000, Cc06_g14120, Cc07_g14940, Cc08_g00040, Cc04_g06200, Cc10_g06520, Cc11_g17010, Cc06_g10830, Cc00_g06300, Cc02_g02080, Cc06_g13780, Cc05_g09260, Cc03_g03290, Cc02_g21600, Cc06_g14490, Cc00_g09500, Cc11_g01280, Cc07_g06000, Cc06_g18100, Cc02_g05340, Cc02_g00960,
Cc01_g05160, Cc00_g30660, Cc07_g04470, Cc11_g12100, Cc07_g00970, Cc03_g03190, Cc04_g03600, Cc08_g13830, Cc09_g04130, Cc06_g14180, Cc07_g05240, Cc07_g10250, Cc08_g14120, Cc01_g20010, Cc10_g02850, Cc01_g16400, Cc07_g01200, Cc05_g04180, Cc02_g20070, Cc00_g03540, Cc02_g19750, Cc00_g20350, Cc05_g16300, Cc10_g07090, Cc06_g02800,
Cc06_g22990, Cc00_g31450, Cc09_g00950, Cc09_g03270, Cc05_g08040, Cc09_g03410, Cc04_g02200, Cc08_g16880, Cc03_g08480, Cc00_g33010, Cc02_g17990, Cc02_g31920, Cc05_g07460, Cc02_g23820, Cc00_g11430, Cc06_g06010, Cc02_g32510, Cc04_g11860, Cc10_g08600, Cc06_g04320, Cc03_g11800, Cc10_g03830, Cc01_g18290, Cc06_g21040, Cc07_g06500,
Cc03_g02190, Cc10_g10630, Cc07_g04260, Cc02_g19210, Cc07_g05550, Cc04_g16460, Cc07_g11290, Cc02_g19320, Cc01_g21280, Cc06_g20420, Cc02_g13950, Cc08_g13740, Cc00_g32180, Cc10_g04690, Cc01_g15150, Cc06_g02130, Cc11_g11410, Cc10_g03870, Cc10_g05990, Cc06_g12530, Cc11_g07010, Cc10_g13030, Cc03_g00050, Cc02_g13730, Cc03_g03140,
Cc02_g19730, Cc06_g20800, Cc09_g06710, Cc02_g26540, Cc09_g00570, Cc03_g04600, Cc08_g15720, Cc02_g32300, Cc06_g10140, Cc04_g10260, Cc03_g08050, Cc11_g00490, Cc01_g06100, Cc00_g21710, Cc02_g05380, Cc08_g05960, Cc07_g04170, Cc04_g00690, Cc10_g07080, Cc03_g06150, Cc03_g12830, Cc08_g00130, Cc07_g08230, Cc00_g00080, Cc10_g08510,
Cc02_g17220, Cc00_g24230, Cc00_g23390, Cc02_g34490, Cc10_g15610, Cc09_g01020, Cc04_g07440, Cc03_g01730, Cc02_g24090, Cc00_g34870, Cc07_g20520, Cc01_g07890, Cc01_g21610, Cc01_g18490, Cc07_g20810, Cc10_g06200, Cc03_g09700, Cc02_g03410, Cc08_g06380, Cc07_g12590, Cc09_g05810, Cc11_g12850, Cc06_g13080, Cc06_g03410, Cc01_g10680,
Cc00_g31660, Cc05_g00590, Cc10_g15530, Cc07_g06340, Cc08_g05270, Cc00_g03280, Cc11_g03400, Cc07_g01130, Cc08_g07550, Cc01_g20470, Cc05_g15920, Cc05_g03020, Cc02_g06140, Cc10_g07860, Cc03_g13670, Cc08_g01140, Cc00_g30490, Cc05_g06740, Cc05_g16360, Cc10_g05340, Cc11_g10750, Cc10_g07580, Cc05_g09380, Cc10_g11310, Cc06_g21070,
Cc10_g07350, Cc03_g09470, Cc08_g10680, Cc11_g06660, Cc09_g08520, Cc02_g15470, Cc08_g09420, Cc09_g05310, Cc00_g02170, Cc00_g11970, Cc09_g01280, Cc06_g07530, Cc00_g25070, Cc01_g13970, Cc02_g28010, Cc06_g06520, Cc11_g14620, Cc02_g16380, Cc10_g13510, Cc06_g17690, Cc01_g05330, Cc04_g03190, Cc01_g20770, Cc00_g18610, Cc03_g10030,
Cc04_g07200, Cc08_g06020, Cc11_g14140, Cc02_g14000, Cc02_g36990, Cc02_g38730, Cc02_g20240, Cc07_g05970, Cc04_g05800, Cc01_g17130, Cc11_g12000, Cc01_g05110, Cc02_g39420, Cc07_g16170, Cc02_g14550, Cc10_g00340, Cc03_g06560, Cc05_g01380, Cc07_g15030, Cc10_g07300, Cc02_g03650, Cc10_g16160, Cc05_g13060, Cc02_g00360, Cc05_g15640,
Cc11_g16110, Cc00_g29200, Cc02_g12500, Cc06_g16100, Cc06_g20760, Cc05_g15110, Cc06_g06290, Cc04_g06250, Cc06_g18110, Cc06_g20500, Cc04_g11500, Cc01_g13410, Cc02_g24850, Cc10_g09060, Cc08_g03950, Cc02_g26470, Cc05_g06800, Cc06_g23650, Cc04_g08720, Cc11_g13400, Cc03_g10720, Cc04_g09340, Cc07_g01940, Cc02_g38410, Cc10_g00990,
Cc11_g09630, Cc02_g34350, Cc11_g13870, Cc06_g00490, Cc02_g05010, Cc07_g16910, Cc05_g10970, Cc09_g01120, Cc08_g02910, Cc03_g04180, Cc02_g14050, Cc07_g15130, Cc03_g08670, Cc04_g06310, Cc00_g06870, Cc07_g05650, Cc06_g05850, Cc04_g10960, Cc04_g02990, Cc03_g10980, Cc06_g17120, Cc07_g16020, Cc03_g13130, Cc02_g36840, Cc02_g26150,
Cc00_g13760, Cc11_g10170, Cc07_g06630, Cc01_g12720, Cc10_g09010, Cc02_g19580, Cc08_g04800, Cc06_g16180, Cc00_g05590, Cc00_g35470, Cc00_g32760, Cc09_g06730, Cc02_g37880, Cc03_g12870, Cc06_g04810, Cc03_g08440, Cc07_g08950, Cc07_g02850, Cc02_g38000, Cc00_g28710, Cc09_g01240, Cc00_g21750, Cc03_g07290, Cc02_g30090, Cc10_g08000,
Cc09_g06990, Cc02_g23700, Cc02_g37100, Cc08_g09740, Cc05_g06630, Cc04_g13750, Cc04_g13950, Cc08_g12550, Cc06_g14620, Cc00_g35300, Cc01_g02430, Cc11_g11880, Cc05_g11890, Cc05_g07680, Cc09_g01030, Cc06_g09180, Cc05_g11500, Cc04_g06680, Cc00_g00300, Cc00_g03240, Cc06_g04030, Cc10_g07390, Cc00_g01020, Cc02_g08480, Cc02_g12350,
Cc03_g02640, Cc07_g04490, Cc00_g08950, Cc01_g10760, Cc02_g01250, Cc02_g33590, Cc00_g26270, Cc11_g15170, Cc02_g02150, Cc10_g10760, Cc06_g01060, Cc11_g10080, Cc11_g09640, Cc08_g03840, Cc06_g12770, Cc02_g28270, Cc07_g16760, Cc01_g16240, Cc00_g22550, Cc06_g11850, Cc00_g14870, Cc05_g13370, Cc05_g16250, Cc06_g16120, Cc03_g13380,
Cc03_g14710, Cc00_g17960, Cc02_g25200, Cc11_g12430, Cc06_g16550, Cc07_g08710, Cc07_g17890, Cc10_g11890, Cc06_g06540, Cc08_g13850, Cc02_g24150, Cc08_g15240, Cc07_g02800, Cc02_g21610, Cc07_g11850, Cc06_g16200, Cc05_g11360, Cc03_g06190, Cc05_g01960, Cc00_g23430, Cc06_g12700, Cc00_g00030, Cc00_g24620, Cc03_g02510, Cc11_g14660,
Cc05_g10130, Cc09_g03780, Cc00_g10170, Cc00_g07790, Cc09_g05950, Cc10_g00500, Cc05_g04120, Cc09_g09510, Cc10_g05180, Cc01_g19090, Cc02_g38340, Cc02_g04350, Cc07_g19910, Cc01_g20820, Cc05_g07870, Cc10_g15690, Cc09_g10930, Cc11_g13630, Cc06_g05400, Cc06_g03310, Cc02_g00230, Cc10_g06780, Cc05_g15830, Cc01_g13830, Cc01_g20260,
Cc07_g18870, Cc06_g18920, Cc06_g00690, Cc04_g08000, Cc00_g24500, Cc10_g08210, Cc01_g00020, Cc08_g14420, Cc06_g10660, Cc01_g11850, Cc10_g14760, Cc08_g05980, Cc01_g01970, Cc02_g23470, Cc02_g24250, Cc06_g12150, Cc00_g27010, Cc02_g36650, Cc00_g04450, Cc00_g12810, Cc05_g08140, Cc10_g03620, Cc01_g18040, Cc06_g18910, Cc08_g13130,
Cc02_g30990, Cc07_g11680, Cc11_g15130, Cc02_g35450, Cc02_g22850, Cc02_g15410, Cc11_g02600, Cc04_g07810, Cc11_g14750, Cc09_g00550, Cc06_g10230, Cc00_g21950, Cc00_g04780, Cc05_g00920, Cc06_g09480, Cc04_g08170, Cc04_g08880, Cc06_g13830, Cc09_g04300, Cc06_g23110, Cc00_g33020, Cc07_g00570, Cc09_g10840, Cc05_g03700, Cc06_g14830,
Cc06_g22360, Cc06_g15780, Cc06_g20100, Cc08_g03610, Cc02_g03510, Cc02_g36640, Cc05_g14560, Cc04_g13030, Cc02_g24840, Cc08_g08540, Cc09_g03310, Cc03_g11340, Cc09_g04550, Cc05_g06070, Cc02_g19110, Cc09_g01190, Cc06_g17970, Cc02_g16820, Cc09_g05170
